L-methionine biosynthesis via salvage pathway in Penicillium nordicum

Class: Amino-acid biosynthesis. Proteins placed by automatic annotation (unreviewed entries).

Sub-pathway: S-methyl-5-thio-alpha-D-ribose 1-phosphate from S-methyl-5'-thioadenosine (phosphorylase route)
Step 1 of 1: S-methyl-5'-thioadenosine phosphorylase (EC 2.4.2.28). Genes: ACN38_g2701 (A0A0M9WIQ2)
  S-methyl-5'-thioadenosine + phosphate = 5-(methylsulfanyl)-alpha-D-ribose 1-phosphate + adenine [RHEA:11852]

Sub-pathway: L-methionine from S-methyl-5-thio-alpha-D-ribose 1-phosphate
Step 1 of 6: S-methyl-5-thioribose-1-phosphate isomerase (EC 5.3.1.23). Genes: mri1 (ACN38_g11647, A0A0M8NYG8)
  5-(methylsulfanyl)-alpha-D-ribose 1-phosphate = 5-(methylsulfanyl)-D-ribulose 1-phosphate [RHEA:19989]
Step 2 of 6: methylthioribulose 1-phosphate dehydratase (EC 4.2.1.109). Genes: mde1 (ACN38_g7752, A0A0M8NXL0)
  5-(methylsulfanyl)-D-ribulose 1-phosphate = 5-methylsulfanyl-2,3-dioxopentyl phosphate + H2O [RHEA:15549]
Step 5 of 6: acireductone dioxygenase (Ni(2+)-requiring) (EC 1.13.11.53); acireductone dioxygenase (Fe(2+)-requiring) (EC 1.13.11.54). Genes: ADI1 (ACN38_g2135, A0A0M8PF96)
  1,2-dihydroxy-5-(methylsulfanyl)pent-1-en-3-one + O2 = 3-(methylsulfanyl)propanoate + CO + formate + 2 H(+) [RHEA:14161]
  1,2-dihydroxy-5-(methylsulfanyl)pent-1-en-3-one + O2 = 4-methylsulfanyl-2-oxobutanoate + formate + 2 H(+) [RHEA:24504]
